Gut microbiome atlas model msp_0694: Pyruvate metabolism
Organism: unclassified Parabacteroides (metagenomic species pangenome msp_0694)
13 reactions.
The model file names no subsystems; reactions are grouped by the subsystem or pathway that their identifiers have in BiGG, VMH, KEGG or MetaCyc, so a group may be only a fragment of its pathway.

reaction | equation | compartment | EC | gene rule | PMID
(S)-Malate:NADP+ oxidoreductase(oxaloacetate-decarboxylating) | NAD + L-Malate ⇌ NADH + CO2 + Pyruvate | cytosol | 1.1.1.38, 1.1.1.39, 1.1.1.40, 4.1.1.3 | - | -
ATP:pyruvate,water phosphotransferase | H2O + ATP + Pyruvate → Phosphate + AMP + Phosphoenolpyruvate + H+ | cytosol | 2.7.9.2 | - | -
ATP:pyruvate,orthophosphate phosphotransferase | PPi + AMP + Phosphoenolpyruvate → ATP + Phosphate + Pyruvate + H+ | cytosol | 2.7.9.1 | - | -
Acetyl-CoA:formate C-acetyltransferase | CoA + Pyruvate → Acetyl-CoA + Formate | cytosol | 2.3.1.54 | - | -
Acetyl-CoA hydrolase | H2O + Acetyl-CoA → CoA + Acetate + H+ | cytosol | 3.1.2.1 | - | -
(S)-Malate:NADP+ oxidoreductase(oxaloacetate-decarboxylating) | NADP + L-Malate ⇌ NADPH + CO2 + Pyruvate | cytosol | 1.1.1.38, 1.1.1.39, 1.1.1.40, 4.1.1.3 | - | -
NTP:pyruvate O2-phosphotransferase | Phosphoenolpyruvate + NDP → Pyruvate + NTP | cytosol | 2.7.1.40 | - | -
Oxaloacetate carboxy-lyase | Oxaloacetate + H+ → CO2 + Pyruvate | cytosol | 4.1.1.3 | - | -
Acetyl adenylate:CoA ligase (AMP-forming) | CoA + Acetyl adenylate → AMP + Acetyl-CoA | cytosol | 6.2.1.1 | - | -
Acetate:CoA ligase (AMP-forming) | PPi + Acetyl adenylate → ATP + Acetate + H+ | cytosol | 6.2.1.1 | - | -
S-(2-Hydroxyacyl)glutathione hydrolase | H2O + (R)-S-Lactoylglutathione → GSH + H+ + D-Lactate | cytosol | 3.1.2.6 | - | -
(R)-S-Lactoylglutathione methylglyoxal-lyase (isomerizing) | (R)-S-Lactoylglutathione → GSH + 2-Oxopropanal | cytosol | 4.4.1.5 | - | -
(R)-Lactaldehyde:NAD+ oxidoreductase | NADH + H+ + 2-Oxopropanal → NAD + D-Lactaldehyde | cytosol | 1.1.1.78, 1.1.1.79, 1.1.1.21 | - | -